Pathway: Circadian rhythm - plant - Volvox carteri f. nagariensis
KEGG pathway vcn04712
Organism: Volvox carteri f. nagariensis (Eukaryotes > Plants > Green algae > Chlorophyceae)
Projected from a reference pathway through KEGG orthologs, so not all of it need apply to this organism.
Class: Organismal Systems > Environmental adaptation

The circadian system is an endogenous rhythm with the period of about 24 hours to provide temporal organization of biological activity. In Arabidopsis the circadian oscillator at the core of this system is composed of the interlocked feedback loop formed by the major transcriptional factors CCA1 (circadian clock associated), LHY (late elongated hypocotyl) and TOC1 (timing of cab), a pseudo response regulator (PRR). The morning-expressed CCA1/LHY Myb transcription factors suppress TOC1 expression by binding to its promoter. Moreover, CCA1/LHY activates the expression of PRR7/9 in the morning and then PRR7/9 repress the transcription of CCA1/LHY during the rest of the day. By contrast, the evening-expressed TOC1 activates the expression of CCA1/LHY.

## Genes
- VOLCADRAFT_109045: hypothetical protein [K03097; EC 2.7.11.1]
- VOLCADRAFT_83608: hypothetical protein [K03097; EC 2.7.11.1]
- VOLCADRAFT_84748: hypothetical protein [K03097; EC 2.7.11.1]
- VOLCADRAFT_42633: hypothetical protein [K10143; EC 2.3.2.27]
- VOLCADRAFT_44236: hypothetical protein [K10143; EC 2.3.2.27]
